CTP biosynthesis via de novo pathway in Cryptococcus wingfieldii CBS 7118

Class: Pyrimidine metabolism. Proteins placed by automatic annotation (unreviewed entries).

Sub-pathway: CTP from UDP
Step 2 of 2: CTP synthase (glutamine hydrolyzing) (EC 6.3.4.2). Genes: L198_01193 (A0A1E3K5W8)
  UTP + L-glutamine + ATP + H2O = CTP + L-glutamate + ADP + phosphate + 2 H(+) [RHEA:26426]
